Organism: Carpinus fangiana
Source: MapMan bin assignment (PLAZA 5.0)

Oxidoreductase (1):
Cfa006979

Membrane-tethering (1):
Cfa003819

MapMan bin: Photosynthesis > photophosphorylation > linear electron flow > ferredoxin-NADP reductase (FNR) activity
Identifier: 1.1.5.2
Parent bin: Photosynthesis > photophosphorylation > linear electron flow
Child terms with annotated genes: Photosynthesis > photophosphorylation > linear electron flow > ferredoxin-NADP reductase (FNR) activity > ferredoxin-NADP oxidoreductase (1); Photosynthesis > photophosphorylation > linear electron flow > ferredoxin-NADP reductase (FNR) activity > FNR membrane-tethering (1)
